Organism: Gloeomargaritales cyanobacterium VI4D9, genome GCA_022206215.1 (Cyanobacteriota); 4 of 8 orthologous groups of one pathway present.

- PlsC, 1-acyl-sn-glycerol-3-phosphate acyltransferase (COG0204; EC 2.3.1.51): LQF76_09575 (WAS04280.1, 211 aa), LQF76_09790 (WAS04322.1, 455 aa), LQF76_13035 (WAS04921.1, 226 aa)
- CdsA, CDP-diglyceride synthetase (COG0575; EC 2.7.7.41): LQF76_01375 (WAS05568.1, 282 aa)
- Cls, Phosphatidylserine/phosphatidylglycerophosphate/cardiolipin synthase (COG1502; EC 2.7.8.8): LQF76_10810 (WAS04508.1, 489 aa)
- PgsA, Phosphatidylglycerophosphate synthase (COG0558; EC 2.7.8.5): LQF76_02700 (WAS05821.1, 161 aa)
Not found in this genome: PlsB (COG2937), Psd (COG0688), PgpA (COG1267), PgpB (COG0671)

Pathway or system: Phospholipid biosynthesis.
